Alpha-ribazole biosynthesis in Brenneria alni

Class: Nucleoside biosynthesis. Proteins placed by automatic annotation (unreviewed entries).

Sub-pathway: alpha-ribazole from 5,6-dimethylbenzimidazole
Step 1 of 2: nicotinate-nucleotide--dimethylbenzimidazole phosphoribosyltransferase (EC 2.4.2.21). Genes: cobT (BIY29_15505, A0A421DKS3)
  5,6-dimethylbenzimidazole + nicotinate beta-D-ribonucleotide = alpha-ribazole 5'-phosphate + nicotinate + H(+) [RHEA:11196]
